Organism: Rattus norvegicus (translated from human by orthology)
Evidence: text mining, prediction, high-throughput screens or automatic expansion of pathway diagrams; not curated as such by hand

Text-mined or predicted regulation:
Phosphorylation at Ser596 by Csnk1e [KEA; PMID 17570479]
Phosphorylation at Ser631 by Csnk1e [KEA; PMID 17570479]
Phosphorylation at Ser639 by Csnk1e [KEA; PMID 17570479]

Target: NP+001101729
Identifier: NP_001101729